Clusters of the STRING functional association network
Organism: Yarrowia lipolytica CLIB122
Each line gives the genes, then the name.

YALI0_E32736g, YALI0_F30349g, YALI0_F08327g, YALI0_E03322g, YALI0_D00451g, YALI0_B07007g, YALI0_A10747g -> Mixed, incl. HIT-like superfamily, and Ribosome maturation protein SDO1/SBDS, N-terminal
YALI0_F25839g, YALI0_E24915g, USB1, YALI0_D11264g, RNY1, SVF1, YALI0_B08228g -> Mixed, incl. Ribonuclease T2-like, and 3-5-exoribonuclease activity
YALI0_B04851g, YALI0_D11627g, YALI0_F13354g, YALI0_F17534g, YALI0_F09383g, YALI0_F05566g, YALI0_E22022g, YALI0_E09196g, YALI0_D26301g, POB3, SPT16, YALI0_D03718g, YALI0_D01892g, YALI0_C16566g, YALI0_C12793g, SPT5, YALI0_A15686g, YALI0_A04345g, YALI0_B07095g -> RNA polymerase II, core complex, and Cdc73/Paf1 complex
YALI0_F04037g, YALI0_D11308g, YALI0_C20625g, YALI0_B03300g, YALI0_A19514g -> RING-finger protein Mag2/Rnf10, and Carbohydrate kinase
YALI0_A09284g, YALI0_F28699g, YALI0_F12573g, SEY1, TRM13, YALI0_E05841g, TRM44, YALI0_D23617g, YALI0_D00275g, YOP1, YALI0_B01738g, YALI0_A10549g -> Endoplasmic reticulum tubular network organization, and tRNA 2-O-methyltransferase activity
SEY1, YALI0_D23617g, YOP1, YALI0_B01738g, YALI0_A10549g -> Endoplasmic reticulum tubular network organization
YALI0_B04851g, YALI0_D11627g, YALI0_F17534g, YALI0_F09383g, YALI0_F05566g, YALI0_D26301g, YALI0_D03718g, YALI0_C16566g, YALI0_C12793g -> RNA polymerase II, core complex
YALI0_F31229g, YALI0_F28303g, YALI0_F13805g, YALI0_F06270g, YALI0_F05346g, YALI0_F04290g, YALI0_F03410g, YALI0_F01518g, YALI0_F00990g, YALI0_E30767g, YALI0_E29271g, YALI0_E24167g, YALI0_E16687g, YALI0_E16170g, ERT1-2, YALI0_D25784g, YALI0_D01936g, YALI0_C14784g, YALI0_C09592g, YALI0_C04070g, YALI0_C02453g, YALI0_B12342g, YALI0_B08008g, YALI0_A19844g, YALI0_A16863g, YALI0_A13233g, YALI0_A11649g, YALI0_A05577g, YALI0_A04697g, YALI0_A02112g -> Mostly uncharacterized, incl. PAS domain, and IPT domain
YALI0_F28303g, YALI0_F05346g, YALI0_F01518g, YALI0_E30767g, YALI0_E29271g, YALI0_E24167g, ERT1-2, YALI0_D25784g, YALI0_D01936g, YALI0_C14784g, YALI0_C09592g, YALI0_B12342g, YALI0_A19844g, YALI0_A13233g, YALI0_A11649g, YALI0_A05577g, YALI0_A04697g, YALI0_A02112g -> Mixed, incl. PAS domain, and IPT domain
YALI0_F01518g, YALI0_E30767g, YALI0_E29271g, ERT1-2, YALI0_D01936g, YALI0_C14784g, YALI0_C09592g, YALI0_B12342g, YALI0_A13233g, YALI0_A11649g, YALI0_A05577g, YALI0_A02112g -> Mixed, incl. IPT domain, and PAS domain
YALI0_E30767g, YALI0_E29271g, YALI0_C09592g, YALI0_A11649g, YALI0_A02112g -> Mixed, incl. Respiratory chain complex II assembly, and Reproduction
YALI0_F05346g, YALI0_E24167g, YALI0_D25784g, YALI0_A19844g, YALI0_A04697g -> PAS domain, and UspA
YALI0_F13805g, YALI0_F06270g, YALI0_F04290g, YALI0_F03410g, YALI0_F00990g, YALI0_E16687g, YALI0_E16170g, YALI0_C04070g, YALI0_C02453g, YALI0_B08008g -> Mixed, incl. Exomer complex, and VxPx cargo-targeting to cilium
YALI0_F06270g, YALI0_F00990g, YALI0_E16687g, YALI0_C04070g, YALI0_B08008g -> VxPx cargo-targeting to cilium, and Dimeric alpha-beta barrel
YALI0_F24761g, YALI0_F14685g, YALI0_F07975g, YALI0_F00814g, YALI0_E17611g, YALI0_E07832g, YALI0_D15928g, YALI0_D14586g, YALI0_C21362g, YALI0_B13310g, YALI0_A08239g, YALI0_A00506g -> Mixed, incl. Globin, and Histone kinase activity
YALI0_E07832g, YALI0_D15928g, YALI0_C21362g, YALI0_B13310g, YALI0_A08239g, YALI0_A00506g -> Globin, and Histone kinase activity
YALI0_B22125g, YALI0_E31280g, YALI0_F21241g, YALI0_F16599g, YALI0_F15851g, YALI0_F12727g, YALI0_F12111g, YALI0_E28897g, YALI0_E11209g, YALI0_D21428g, YALI0_B21868g, YALI0_B15312g -> Mixed, incl. DnaJ domain, and CS domain
YALI0_B22125g, YALI0_E31280g, YALI0_F21241g, YALI0_E28897g, YALI0_D21428g -> Mixed, incl. Hsp70 protein binding, and Positive regulation of DNA-templated transcription, initiation
YALI0_F25729g, YALI0_F24277g, YALI0_F21549g, YALI0_F09581g, YALI0_F03707g, YALI0_E29535g, YALI0_E10725g, YALI0_E08360g, YALI0_E05775g, YALI0_D23661g, YALI0_D12430g, YALI0_D10285g, YALI0_C20295g, YALI0_C09658g, YALI0_B22264g, YALI0_B21494g, YALI0_B19118g, YALI0_B11704g, YALI0_A16489g, YALI0_A16148g, YALI0_A16082g, YALI0_A15059g, YALI0_A12705g, YALI0_A12683g, YALI0_A10989g, YALI0_A08019g, YALI0_A02409g, YALI0_B04796g -> Mixed, incl. RNA-DNA hybrid ribonuclease activity, and R3H domain
YALI0_F25729g, YALI0_F24277g, YALI0_E29535g, YALI0_E10725g, YALI0_E05775g, YALI0_D23661g, YALI0_D12430g, YALI0_D10285g, YALI0_C20295g, YALI0_C09658g, YALI0_B22264g, YALI0_B21494g, YALI0_B19118g, YALI0_A16148g, YALI0_A16082g, YALI0_A15059g, YALI0_A12705g, YALI0_A12683g, YALI0_A08019g, YALI0_A02409g, YALI0_B04796g -> RNA-DNA hybrid ribonuclease activity, and R3H domain
YALI0_F25729g, YALI0_F24277g, YALI0_E29535g, YALI0_E10725g, YALI0_D23661g, YALI0_D10285g, YALI0_C20295g, YALI0_C09658g, YALI0_B19118g, YALI0_A16082g, YALI0_A15059g, YALI0_A12705g, YALI0_A12683g, YALI0_B04796g -> RNA-DNA hybrid ribonuclease activity, and Ctr copper transporter
YALI0_F25729g, YALI0_E29535g, YALI0_D23661g, YALI0_B19118g, YALI0_A12683g -> Ribonuclease H2 complex, and RNase H
YALI0_F24277g, YALI0_D10285g, YALI0_C20295g, YALI0_A15059g, YALI0_A12705g -> Ctr copper transporter, and R3H domain
YALI0_F21549g, YALI0_F09581g, YALI0_F03707g, YALI0_E08360g, YALI0_B11704g -> Mixed, incl. HTH CenpB-type DNA-binding domain, and 2-aminoadipate transaminase activity
YALI0_C10135g, YALI0_F27071g, YALI0_F11803g, YALI0_F10549g, YALI0_F09163g, MCA1, YALI0_E33363g, YALI0_E28006g, YALI0_E25784g, YALI0_E24981g, YALI0_E20823g, YALI0_E13860g, YALI0_E11715g, YALI0_D22957g, YALI0_D17270g, YALI0_D14300g, YALI0_D10967g, YALI0_D10835g, YALI0_D09042g, YALI0_D08052g, YALI0_D02024g, YALI0_D01331g, YALI0_C23661g, YALI0_C21604g, YALI0_C20273g, YALI0_C14938g, YALI0_C12980g, YALI0_C10923g, YALI0_C08899g, YALI0_C08855g, YALI0_C08547g, YALI0_C08283g, YALI0_C04279g, YALI0_C00803g, YALI0_B20812g, YALI0_B20526g, YALI0_B20174g, YALI0_B16500g, YALI0_B01408g, YALI0_B00374g, YALI0_B00132g, YALI0_A16819g, YALI0_A13013g, YALI0_A08800g, YALI0_A04323g, YALI0_A02002g, AXP1 -> Peptidase family A1 domain, and Carboxypeptidase
YALI0_C10135g, YALI0_F27071g, YALI0_F11803g, YALI0_F10549g, MCA1, YALI0_E33363g, YALI0_E25784g, YALI0_E24981g, YALI0_E20823g, YALI0_E13860g, YALI0_E11715g, YALI0_D14300g, YALI0_D10967g, YALI0_D10835g, YALI0_D09042g, YALI0_D08052g, YALI0_D02024g, YALI0_D01331g, YALI0_C23661g, YALI0_C21604g, YALI0_C20273g, YALI0_C14938g, YALI0_C12980g, YALI0_C10923g, YALI0_C08899g, YALI0_C08855g, YALI0_C08547g, YALI0_C08283g, YALI0_C04279g, YALI0_C00803g, YALI0_B20812g, YALI0_B20526g, YALI0_B20174g, YALI0_B16500g, YALI0_B01408g, YALI0_B00374g, YALI0_B00132g, YALI0_A16819g, YALI0_A08800g, YALI0_A04323g, YALI0_A02002g, AXP1 -> Peptidase family A1 domain, and Carboxypeptidase
YALI0_C10135g, YALI0_F27071g, YALI0_F11803g, YALI0_F10549g, MCA1, YALI0_E33363g, YALI0_E25784g, YALI0_E20823g, YALI0_E13860g, YALI0_E11715g, YALI0_D10967g, YALI0_D10835g, YALI0_D09042g, YALI0_D08052g, YALI0_D02024g, YALI0_D01331g, YALI0_C23661g, YALI0_C21604g, YALI0_C20273g, YALI0_C14938g, YALI0_C12980g, YALI0_C10923g, YALI0_C08899g, YALI0_C08547g, YALI0_C08283g, YALI0_C04279g, YALI0_C00803g, YALI0_B20812g, YALI0_B20174g, YALI0_B16500g, YALI0_B00374g, YALI0_B00132g, YALI0_A16819g, YALI0_A08800g, YALI0_A04323g, YALI0_A02002g, AXP1 -> Aspartic peptidase A1 family, and Carboxypeptidase
YALI0_C10135g, YALI0_F10549g, YALI0_E33363g, YALI0_E25784g, YALI0_E20823g, YALI0_E13860g, YALI0_E11715g, YALI0_D10967g, YALI0_D10835g, YALI0_D09042g, YALI0_D01331g, YALI0_C21604g, YALI0_C14938g, YALI0_C12980g, YALI0_C10923g, YALI0_C08899g, YALI0_C08547g, YALI0_C08283g, YALI0_C04279g, YALI0_B00132g, YALI0_A16819g, YALI0_A08800g, YALI0_A02002g, AXP1 -> Aspartic peptidase A1 family
YALI0_E33363g, YALI0_E25784g, YALI0_E20823g, YALI0_E13860g, YALI0_E11715g, YALI0_D10967g, YALI0_D10835g, YALI0_D09042g, YALI0_D01331g, YALI0_C21604g, YALI0_C14938g, YALI0_C12980g, YALI0_C10923g, YALI0_C08899g, YALI0_C08283g, YALI0_C04279g, YALI0_A16819g -> Aspartic peptidase A1 family
YALI0_E33363g, YALI0_D10835g, YALI0_C21604g, YALI0_C14938g, YALI0_C10923g, YALI0_C08283g -> Eukaryotic aspartyl protease, and Carboxypeptidase
YALI0_E25784g, YALI0_E13860g, YALI0_D10967g, YALI0_D01331g, YALI0_C08899g, YALI0_A16819g -> Secreted aspartic endopeptidase
YALI0_E22022g, YALI0_D01892g, YALI0_A15686g, YALI0_A04345g, YALI0_B07095g -> Cdc73/Paf1 complex
YALI0_F11803g, YALI0_D02024g, YALI0_C23661g, YALI0_C00803g, YALI0_B16500g -> Zymogen activation, and Xylanase inhibitor C-terminal
YALI0_F26156g, XPR2, XPR6, NMA111, YALI0_F27973g, YALI0_F25091g, CYM1, YALI0_F20988g, YALI0_F11363g, YALI0_F07667g, YALI0_F05940g, YALI0_E34045g, SPC3, YALI0_E19184g, YALI0_E17831g, YALI0_E13464g, YALI0_E02442g, YALI0_D23309g, YALI0_D15642g, YALI0_D10021g, YALI0_D03696g, SEC11, YALI0_D00198g, YALI0_B20394g, YALI0_B19580g, CLU1, YALI0_B14641g, YALI0_B11594g, YALI0_B10978g, YALI0_B05280g, KEX1, YALI0_B05104g, YALI0_B02838g, YALI0_B01254g, YALI0_A19492g, YALI0_A17281g, OCT1, YALI0_A06369g, YALI0_A05533g -> Mixed, incl. Metallopeptidase activity, and Signal peptide processing
YALI0_F26156g, XPR2, XPR6, YALI0_F27973g, YALI0_F25091g, CYM1, YALI0_F20988g, YALI0_F07667g, YALI0_F05940g, YALI0_E34045g, SPC3, YALI0_E19184g, YALI0_E13464g, YALI0_D23309g, YALI0_D15642g, SEC11, YALI0_B20394g, YALI0_B19580g, CLU1, YALI0_B14641g, YALI0_B11594g, YALI0_B10978g, KEX1, YALI0_B05104g, YALI0_B02838g, YALI0_B01254g, YALI0_A19492g, YALI0_A17281g, OCT1, YALI0_A06369g -> Mixed, incl. Aminopeptidase activity, and Signal peptide processing
XPR2, XPR6, YALI0_F25091g, CYM1, YALI0_F20988g, YALI0_F07667g, YALI0_E19184g, YALI0_E13464g, YALI0_D23309g, YALI0_D15642g, YALI0_B20394g, YALI0_B19580g, YALI0_B14641g, YALI0_B11594g, KEX1, YALI0_B05104g, YALI0_B02838g, OCT1, YALI0_A06369g -> Mixed, incl. Aminopeptidase activity, and Peptidase M3A/M3B
YALI0_F25091g, CYM1, YALI0_F20988g, YALI0_F07667g, YALI0_E19184g, YALI0_E13464g, YALI0_D15642g, YALI0_B20394g, YALI0_B19580g, OCT1, YALI0_A06369g -> Mixed, incl. Peptidase M3A/M3B, and Creatinase/Aminopeptidase P/Spt16, N-terminal
CYM1, YALI0_E19184g, YALI0_E13464g, YALI0_B20394g, OCT1 -> Creatinase/Aminopeptidase P/Spt16, N-terminal, and Peptidase M3A/M3B
XPR2, XPR6, YALI0_D23309g, YALI0_B14641g, KEX1 -> Aminopeptidase N-type, and Zymogen
YALI0_F26156g, SPC3, SEC11, YALI0_B10978g, YALI0_A19492g -> Signal peptidase complex
